Nucleotides in Rhodopirellula baltica SH 1
Subsystem of EMBL GEMs Rhodopirellula baltica SH 1, a genome-scale metabolic model of Rhodopirellula baltica SH 1. It holds 3 reactions and 3 genes.
The model file names no subsystems; reactions are grouped by the subsystem or pathway that their identifiers have in BiGG, VMH, KEGG or MetaCyc, so a group may be only a fragment of its pathway.

1. Adenylate kinase
   CMP + CTP <=> 2 CDP  (cytosol)
   Genes: NP_864217.1

2. Adenylate kinase
   CTP + DCMP <=> CDP + DCDP  (cytosol)
   Genes: NP_864217.1

3. Sulfate adenylyltransferase, EC 2.7.7.4
   ATP + H+ + Sulfate => Adenosine 5'-phosphosulfate + Diphosphate  (cytosol)
   Genes: NP_868110.1 and NP_868111.1

Genes: NP_864217.1, NP_868110.1, NP_868111.1